Glycerolipid metabolism - Hirschia baltica
KEGG pathway hba00561
Organism: Hirschia baltica (Prokaryotes > Bacteria > Alphaproteobacteria > Hirschia)
Projected from a reference pathway through KEGG orthologs, so not all of it need apply to this organism.
Class: Metabolism > Lipid metabolism

[Reactions]
1-Acyl-sn-glycerol 3-phosphate => Phosphatidate. Phosphatidate + CoA <=> 1-Acyl-sn-glycerol 3-phosphate + Acyl-CoA (R02241, EC 2.3.1.51). Catalysed by 1-acyl-sn-glycerol-3-phosphate acyltransferase: Hbal_0230.
Glycerol => sn-Glycerol 3-phosphate. ATP + Glycerol <=> ADP + sn-Glycerol 3-phosphate (R00847, EC 2.7.1.30). Catalysed by glycerol kinase: Hbal_2820.
Acyl phosphate + sn-Glycerol 3-phosphate => 1-Acyl-sn-glycerol 3-phosphate. Acyl phosphate + sn-Glycerol 3-phosphate <=> 1-Acyl-sn-glycerol 3-phosphate + Orthophosphate (R12241, EC 2.3.1.275). Catalysed by acyl phosphate:glycerol-3-phosphate acyltransferase: Hbal_1986.
1,2-Diacyl-sn-glycerol => 1,2-Diacyl-3-alpha-D-glucosyl-sn-glycerol. UDP-glucose + 1,2-Diacyl-sn-glycerol <=> UDP + 1,2-Diacyl-3-alpha-D-glucosyl-sn-glycerol (R10850, EC 2.4.1.337). Catalysed by 1,2-diacylglycerol 3-alpha-glucosyltransferase/glucuronosyltransferase: Hbal_0827.
D-Glycerate => 3-Phospho-D-glycerate. ATP + D-Glycerate <=> ADP + 3-Phospho-D-glycerate (R01514, EC 2.7.1.31). Catalysed by D-glycerate 3-kinase: Hbal_1869.
Acyl-[acyl-carrier protein] => Acyl phosphate. Acyl-[acyl-carrier protein] + Orthophosphate <=> Acyl phosphate + Acyl-carrier protein (R12240, EC 2.3.1.274). Catalysed by phosphate acyltransferase: Hbal_1384.
